L-phenylalanine degradation in Edaphochlamys debaryana

Class: Amino-acid degradation. Proteins placed by automatic annotation (unreviewed entries).

Sub-pathway: acetoacetate and fumarate from L-phenylalanine
Step 6 of 6: fumarylacetoacetase (EC 3.7.1.2). Genes: HYH03_014394 (A0A835XWD9), HYH03_013583 (A0A836BT25)
  4-fumarylacetoacetate + H2O = acetoacetate + fumarate + H(+) [RHEA:10244]

Not placed at a step:
Other members. Genes: HYH03_000858 (A0A836C6L0)
